Organism: Triticum turgidum
Source: MapMan bin assignment (PLAZA 5.0)

Genes assigned to this bin (2):
- TRITD3Bv1G000080
- TRITD6Av1G172730

MapMan bin: Protein homeostasis > ubiquitin-proteasome system > ubiquitin-fold protein conjugation > RUB/NEDD8 conjugation (neddylation) > RUB ligase E3 activities > RUB ligase E3 protein (RBX1)
Identifier: 19.2.2.3.4.1
Parent bin: Protein homeostasis > ubiquitin-proteasome system > ubiquitin-fold protein conjugation > RUB/NEDD8 conjugation (neddylation) > RUB ligase E3 activities
